One subsystem of Chlorella Ohadii GEM (fayazsoleymani/c_ohadii_GEM), a genome-scale metabolic model of Chlorella ohadii: 11 reactions and 1 gene.
The model file names no subsystems; reactions are grouped by the subsystem or pathway that their identifiers have in BiGG, VMH, KEGG or MetaCyc, so a group may be only a fragment of its pathway.

- methylglyoxal [cytoplasm] + H2O [cytoplasm] + 9.11747e-05 prot_KAI7837900.1 [0] → (R)-lactate [cytoplasm] + H+ [cytoplasm]. glyoxalase;glyoxalase III (EC 4.2.1.130), encoded by KAI7844779.1.
- 3.12418e-05 prot_KAI7837757.1 + pmet_R00316 → in the 0. Acetate:CoA ligase (AMP-forming), no gene assigned.
- 1.25401e-05 prot_KAI7841806.1 + pmet_R00316 → in the 0. Acetate:CoA ligase (AMP-forming), no gene assigned.
- 1.28239e-05 prot_KAI7846128.1 + pmet_R00316 → in the 0. Acetate:CoA ligase (AMP-forming), no gene assigned.
- 0.000163208 prot_KAI7841884.1 + pmet_R00316 → in the 0. Acetate:CoA ligase (AMP-forming), no gene assigned.
- 1.62723e-05 prot_KAI7836632.1 + pmet_R00316 → in the 0. Acetate:CoA ligase (AMP-forming), no gene assigned.
- 2.05938e-05 prot_KAI7837757.1 [0] + pmet_R00316 [boundary] →. Acetate:CoA ligase (AMP-forming), no gene assigned.
- 9.31141e-06 prot_KAI7841806.1 [0] + pmet_R00316 [boundary] →. Acetate:CoA ligase (AMP-forming), no gene assigned.
- 1.01063e-05 prot_KAI7846128.1 [0] + pmet_R00316 [boundary] →. Acetate:CoA ligase (AMP-forming), no gene assigned.
- 7.34729e-05 prot_KAI7841884.1 [0] + pmet_R00316 [boundary] →. Acetate:CoA ligase (AMP-forming), no gene assigned.
- 1.13843e-05 prot_KAI7836632.1 [0] + pmet_R00316 [boundary] →. Acetate:CoA ligase (AMP-forming), no gene assigned.

Subsystem: Pyruvate metabolism